MapMan bin: DNA damage response > nucleotide excision repair (NER) > multi-functional TFIIh complex > core module > subunit SSL2/XPB
Species: Eragrostis curvula
Database: MapMan bin assignment (PLAZA 5.0)
Identifier: 14.6.3.2.3
Parent bin: DNA damage response > nucleotide excision repair (NER) > multi-functional TFIIh complex > core module

Genes assigned to this bin (3):
- EJB05_55257
- EJB05_17360
- EJB05_48115
